Coenzyme metabolism > NAD/NADP biosynthesis > Preiss-Handler salvage pathway > nicotinate phosphoribosyltransferase (NAPRT)
Musa acuminata, MapMan bin assignment (PLAZA 5.0)

Identifier: 7.9.2.2
Parent bin: Coenzyme metabolism > NAD/NADP biosynthesis > Preiss-Handler salvage pathway

Genes assigned to this bin (2):
- Ma02_g10100
- Ma11_g17290
